(S)-3-hydroxy-3-methylglutaryl-CoA degradation in Halopseudomonas pachastrellae

Class: Metabolic intermediate metabolism. Proteins placed by automatic annotation (unreviewed entries).

Sub-pathway: acetoacetate from (S)-3-hydroxy-3-methylglutaryl-CoA
Step 1 of 1: hydroxymethylglutaryl-CoA lyase (EC 4.1.3.4). Genes: BXT89_16360 (A0A1S8DCZ8)
  (3S)-3-hydroxy-3-methylglutaryl-CoA = acetoacetate + acetyl-CoA [RHEA:24404]
